Phospholipid metabolism in Helicobacter saguini

Class: Lipid metabolism. Proteins placed by automatic annotation (unreviewed entries).

Member: acyl phosphate:glycerol-3-phosphate acyltransferase (EC 2.3.1.275). Genes: plsY (LS64_002460, A0A347VU17)
  an acyl phosphate + sn-glycerol 3-phosphate = a 1-acyl-sn-glycero-3-phosphate + phosphate [RHEA:34075]
Member: phosphate acyltransferase (EC 2.3.1.274). Genes: plsX (LS64_005265, A0A347VP49)
  a fatty acyl-[ACP] + phosphate = an acyl phosphate + holo-[ACP] [RHEA:42292]
